Vesicle trafficking > ER export trafficking > Coat protein II (COPII) coatomer machinery > coat protein complex > Sec23/24 cargo adaptor subcomplex
Miscanthus sinensis, MapMan bin assignment (PLAZA 5.0)

Identifier: 22.1.1.1.3
Parent bin: Vesicle trafficking > ER export trafficking > Coat protein II (COPII) coatomer machinery > coat protein complex
Child terms with annotated genes: Vesicle trafficking > ER export trafficking > Coat protein II (COPII) coatomer machinery > coat protein complex > Sec23/24 cargo adaptor subcomplex > component Sec23 (10); Vesicle trafficking > ER export trafficking > Coat protein II (COPII) coatomer machinery > coat protein complex > Sec23/24 cargo adaptor subcomplex > component Sec24 (5)

Vesicle trafficking > ER export trafficking > Coat protein II (COPII) coatomer machinery > coat protein complex > Sec23/24 cargo adaptor subcomplex > component Sec23 (10):
- Misin01G080800
- Misin02G073700
- Misin03G200400
- Misin04G209600
- Misin07G284000
- Misin09G115600
- Misin09G115700
- Misin10G097400
- Misin10G116600
- Misin13G136200

Vesicle trafficking > ER export trafficking > Coat protein II (COPII) coatomer machinery > coat protein complex > Sec23/24 cargo adaptor subcomplex > component Sec24 (5):
- Misin10G094500
- Misin12G015000
- Misin09G119600
- Misin08G086400
- Misin11G008200
